Hydrogen sulfide biosynthesis in Novosphingobium chloroacetimidivorans

Class: Sulfur metabolism. Proteins placed by automatic annotation (unreviewed entries).

Sub-pathway: sulfite from sulfate
Step 1 of 3: sulfate adenylyltransferase (EC 2.7.7.4). Genes: cysD (HNO88_002081, A0A7W7NX30)
  sulfate + ATP + H(+) = adenosine 5'-phosphosulfate + diphosphate [RHEA:18133]
Step 1 of 3: sulfate adenylyltransferase (EC 2.7.7.4); adenylyl-sulfate kinase (EC 2.7.1.25). Genes: cysN (HNO88_003495, A0A7W7KD87), cysC (HNO88_002082, A0A7W7NVX9)
  sulfate + ATP + H(+) = adenosine 5'-phosphosulfate + diphosphate [RHEA:18133]
  adenosine 5'-phosphosulfate + ATP = 3'-phosphoadenylyl sulfate + ADP + H(+) [RHEA:24152]
